A KEGG organism pathway
Organism: Raphidiopsis curvata (Prokaryotes > Bacteria > Cyanobacteriota > Raphidiopsis)
Derived from the reference map by orthology, which does not show that the pathway is active here.

[Reactions]
Oxaloacetate + Propanoyl-CoA <=> 2-Methylcitrate. 2-Methylcitrate + CoA <=> Propanoyl-CoA + Oxaloacetate + H2O (R00931, EC 2.3.3.5). Catalysed by 2-methylcitrate synthase: NIES932_03600.
(Z)-But-2-ene-1,2,3-tricarboxylate <=> (2S,3R)-3-Hydroxybutane-1,2,3-tricarboxylate. (2S,3R)-3-Hydroxybutane-1,2,3-tricarboxylate <=> (Z)-But-2-ene-1,2,3-tricarboxylate + H2O (R04425, EC 4.2.1.99). Catalysed by aconitate hydratase 2 / 2-methylisocitrate dehydratase: NIES932_27530.
Propanoyl-CoA <=> Propionyladenylate. Propionyladenylate + CoA <=> AMP + Propanoyl-CoA (R00926, EC 6.2.1.1). Catalysed by acetyl-CoA synthetase: NIES932_30660.
Propionyladenylate <=> Propanoate. ATP + Propanoate <=> Diphosphate + Propionyladenylate (R01354, EC 6.2.1.1). Catalysed by acetyl-CoA synthetase: NIES932_30660.
2-Oxobutanoate <=> Propanoyl-CoA. 2-Oxobutanoate + CoA <=> Propanoyl-CoA + Formate (R06987, EC 2.3.1.54). Catalysed by formate C-acetyltransferase: NIES932_05610.
Enzyme N6-(dihydrolipoyl)lysine => Enzyme N6-(lipoyl)lysine. Enzyme N6-(dihydrolipoyl)lysine + NAD+ <=> Enzyme N6-(lipoyl)lysine + NADH + H+ (R07618, EC 1.8.1.4). Catalysed by dihydrolipoyl dehydrogenase: NIES932_09000.
Acetyl-CoA => Malonyl-CoA. ATP + Acetyl-CoA + HCO3- <=> ADP + Orthophosphate + Malonyl-CoA (R00742, EC 6.4.1.2). Catalysed by acetyl-CoA carboxylase, biotin carboxylase subunit: accC (NIES932_22210); acetyl-CoA carboxylase carboxyl transferase subunit alpha: NIES932_03030; acetyl-CoA carboxylase carboxyl transferase subunit beta: NIES932_10620; acetyl-CoA carboxylase biotin carboxyl carrier protein: NIES932_15990.
Succinate <=> Succinyl-CoA. ATP + Succinate + CoA <=> ADP + Orthophosphate + Succinyl-CoA (R00405, EC 6.2.1.5). Catalysed by succinyl-CoA synthetase alpha subunit: NIES932_13350; succinyl-CoA synthetase beta subunit: NIES932_13360.

This pathway is Propanoate metabolism - Raphidiopsis curvata.
KEGG pathway rcs00640
Class: Metabolism > Carbohydrate metabolism
